A KEGG organism pathway
Organism: Dolosigranulum pigrum (Prokaryotes > Bacteria > Bacilli > Dolosigranulum)
Projected from a reference pathway through KEGG orthologs, so not all of it need apply to this organism.

Reactions
* Phosphatidate => CDP-diacylglycerol. CTP + Phosphatidate <=> Diphosphate + CDP-diacylglycerol (R01799, EC 2.7.7.41). Catalysed by phosphatidate cytidylyltransferase: FNV33_04615.
* 1,2-Diacyl-sn-glycerol => Phosphatidate. ATP + 1,2-Diacyl-sn-glycerol <=> ADP + Phosphatidate (R02240, EC 2.7.1.107). Catalysed by diacylglycerol kinase (ATP): FNV33_05650.
* sn-Glycero-3-phosphocholine => sn-Glycerol 3-phosphate + Choline. sn-Glycero-3-phosphocholine + H2O <=> Choline + sn-Glycerol 3-phosphate (R01030, EC 3.1.4.46). Catalysed by glycerophosphoryl diester phosphodiesterase: FNV33_03240.
* sn-Glycerol 3-phosphate <=> Glycerone phosphate. sn-Glycerol 3-phosphate + NAD+ <=> Glycerone phosphate + NADH + H+ (R00842, EC 1.1.1.94). Catalysed by glycerol-3-phosphate dehydrogenase (NAD(P)+): FNV33_03875.
* 1-Acyl-sn-glycerol 3-phosphate => Phosphatidate. Phosphatidate + CoA <=> 1-Acyl-sn-glycerol 3-phosphate + Acyl-CoA (R02241, EC 2.3.1.51). Catalysed by 1-acyl-sn-glycerol-3-phosphate acyltransferase: FNV33_06085.
* sn-Glycerol 3-phosphate <=> Glycerone phosphate. sn-Glycerol 3-phosphate + NADP+ <=> Glycerone phosphate + NADPH + H+ (R00844, EC 1.1.1.94). Catalysed by glycerol-3-phosphate dehydrogenase (NAD(P)+): FNV33_03875.
* sn-Glycerol 3-phosphate <=> Glycerone phosphate. sn-Glycerol 3-phosphate + Oxygen <=> Glycerone phosphate + Hydrogen peroxide (R00846, EC 1.1.3.21). Catalysed by alpha-glycerophosphate oxidase: glpO (FNV33_03200).
* sn-Glycerol 3-phosphate => 1-Acyl-sn-glycerol 3-phosphate. Acyl phosphate + sn-Glycerol 3-phosphate <=> 1-Acyl-sn-glycerol 3-phosphate + Orthophosphate (R12241, EC 2.3.1.275). Catalysed by acyl phosphate:glycerol-3-phosphate acyltransferase: plsY (FNV33_05060).
* sn-Glycero-3-phosphoethanolamine => Ethanolamine + sn-Glycerol 3-phosphate. sn-Glycero-3-phosphoethanolamine + H2O <=> Ethanolamine + sn-Glycerol 3-phosphate (R01470, EC 3.1.4.46). Catalysed by glycerophosphoryl diester phosphodiesterase: FNV33_03240.
* CDP-diacylglycerol => Phosphatidylglycerophosphate. CDP-diacylglycerol + sn-Glycerol 3-phosphate <=> CMP + Phosphatidylglycerophosphate (R01801, EC 2.7.8.5). Catalysed by CDP-diacylglycerol---glycerol-3-phosphate 3-phosphatidyltransferase: pgsA (FNV33_03395).
* Phosphatidylglycerophosphate => Phosphatidylglycerol. Phosphatidylglycerophosphate + H2O <=> Phosphatidylglycerol + Orthophosphate (R02029, EC 3.1.3.27). Catalysed by phosphatidylglycerophosphatase: FNV33_06440.
* Phosphatidylglycerol => Cardiolipin. 2 Phosphatidylglycerol <=> Cardiolipin + Glycerol (R07390, EC 2.7.8.-). Catalysed by cardiolipin synthase A/B: cls (FNV33_04070).

Name of this pathway: Glycerophospholipid metabolism - Dolosigranulum pigrum
KEGG pathway dpm00564
Class: Metabolism > Lipid metabolism
